Folate Metabolism in Sedimenticola selenatireducens DSM 17993
Subsystem of EMBL GEMs Sedimenticola selenatireducens DSM 17993, a genome-scale metabolic model of Sedimenticola selenatireducens DSM 17993. It holds 10 reactions and 8 genes.
The model file names no subsystems; reactions are grouped by the subsystem or pathway that their identifiers have in BiGG, VMH, KEGG or MetaCyc, so a group may be only a fragment of its pathway.

1. Formate-tetrahydrofolate ligase, EC 6.3.4.3
   ATP + Formate + 5,6,7,8-Tetrahydrofolate => 10-Formyltetrahydrofolate + ADP + Phosphate  (cytosol)
   Genes: WP_084609854.1

2. Methenyltetrahydrofolate cyclohydrolase, EC 3.5.4.9
   H2O + 5,10-Methenyltetrahydrofolate <=> 10-Formyltetrahydrofolate + H+  (cytosol)
   Genes: WP_029132151.1 or WP_084609854.1

3. Glycolaldehyde dehydrogenase, EC 1.2.1.21
   Glycolaldehyde + H2O + NAD+ => Glycolate + 2 H+ + NADH  (cytosol)
   Genes: WP_029133426.1

4. Glycine Cleavage System, EC 2.1.2.10
   Glycine + NAD+ + 5,6,7,8-Tetrahydrofolate => CO2 + 5,10-Methylenetetrahydrofolate + NADH + Ammonium  (cytosol)
   Genes: WP_029132984.1

5. Methylenetetrahydrofolate dehydrogenase (NADP), EC 1.5.1.5
   5,10-Methylenetetrahydrofolate + NADP+ <=> 5,10-Methenyltetrahydrofolate + NADPH  (cytosol)
   Genes: WP_029132151.1

6. Tetrahydrofolate aminomethyltransferase, EC 2.1.2.10
   H2O + 5,10-Methenyltetrahydrofolate => 5-Formyltetrahydrofolate + H+  (cytosol)
   Genes: WP_029131711.1

7. Aminomethyltransferase, EC 2.1.2.10
   5-Formyltetrahydrofolate + H+ => H2O + 5,10-Methenyltetrahydrofolate  (cytosol)
   Genes: WP_029134700.1

8. 5 10 methylenetetrahydrofolatereductase  NADPH, EC 1.5.1.20
   2 H+ + 5,10-Methylenetetrahydrofolate + NADPH => 5-Methyltetrahydrofolate + NADP+  (cytosol)
   Genes: WP_029133361.1

9. 2-amino-4-hydroxy-6-hydroxymethyldihydropteridine diphosphokinase
   ATP + 2 Amino 4 hydroxy 6 hydroxymethyl 7 8 dihydropteridine => AMP + H+ + 2 Amino 4 hydroxy 6 hydroxymethyl 7 8 dihydropteridine diphosphate  (cytosol)

10. Dihydropteroate synthase, EC 2.5.1.15
   4-Aminobenzoate + 2 Amino 4 hydroxy 6 hydroxymethyl 7 8 dihydropteridine diphosphate => Dihydropteroate + Diphosphate  (cytosol)
   Genes: WP_084610333.1